Phenylalanine metabolism - Desulfotomaculum nigrificans
KEGG pathway dca00360
Organism: Desulfotomaculum nigrificans (Prokaryotes > Bacteria > Clostridia > Desulfotomaculum)
The steps and any description are KEGG's general ones. This genome's genes are matched to them by orthology.
Only part of this genome's gene assignments is listed here.
Class: Metabolism > Amino acid metabolism

## Reactions
  2-Hydroxy-2,4-pentadienoate => 4-Hydroxy-2-oxopentanoate. 2-Hydroxy-2,4-pentadienoate + H2O <=> 4-Hydroxy-2-oxopentanoate (R02601, EC 4.2.1.80). Catalysed by 2-keto-4-pentenoate hydratase: Desca_1929.
  Phenylacetic acid => Phenylacetyl-CoA. ATP + Phenylacetic acid + CoA <=> AMP + Diphosphate + Phenylacetyl-CoA (R02539, EC 6.2.1.30). Catalysed by phenylacetate-CoA ligase: Desca_0467, Desca_1964, Desca_2669.
  Phenylpyruvate <=> L-Phenylalanine. L-Phenylalanine + 2-Oxoglutarate <=> Phenylpyruvate + L-Glutamate (R00694, EC 2.6.1.1, 2.6.1.9). Catalysed by aspartate aminotransferase: Desca_1276; histidinol-phosphate aminotransferase: Desca_1746; aspartate aminotransferase: Desca_2020.
  2-Phenylacetamide => Phenylacetic acid. 2-Phenylacetamide + H2O <=> Phenylacetic acid + Ammonia (R02540, EC 3.5.1.4). Catalysed by amidase: Desca_1371.
